A KEGG organism pathway
Organism: Parabacteroides goldsteinii (Prokaryotes > Bacteria > Bacteroidota > Parabacteroides)
Genes are placed on KEGG's reference pathway by orthology. The organism may not use every step.

## Reaction sequence 1
1) IMP => Xanthosine 5'-phosphate. IMP + NAD+ + H2O <=> Xanthosine 5'-phosphate + NADH + H+ (R01130, EC 1.1.1.205). Catalysed by IMP dehydrogenase: K6V26_14640, guaB (K6V26_27425).
2) Xanthosine 5'-phosphate => GMP. ATP + Xanthosine 5'-phosphate + Ammonia <=> AMP + Diphosphate + GMP (R01230, EC 6.3.5.2). Catalysed by GMP synthase (glutamine-hydrolysing): guaA (K6V26_03755), guaA (K6V26_03760). Alternatively: ATP + Xanthosine 5'-phosphate + L-Glutamine + H2O <=> AMP + Diphosphate + GMP + L-Glutamate (R01231, EC 6.3.5.2). Catalysed by GMP synthase (glutamine-hydrolysing): guaA.
3) GMP <=> GDP. ATP + GMP <=> ADP + GDP (R00332, EC 2.7.4.8). Catalysed by guanylate kinase: gmk (K6V26_03830).
4) GDP <=> GTP. ATP + GDP <=> ADP + GTP (R00330, EC 2.7.4.6). Catalysed by nucleoside-diphosphate kinase: ndk (K6V26_03990).

## Reaction sequence 2
1) IMP => N6-(1,2-Dicarboxyethyl)-AMP. GTP + IMP + L-Aspartate <=> GDP + Orthophosphate + N6-(1,2-Dicarboxyethyl)-AMP (R01135, EC 6.3.4.4). Catalysed by adenylosuccinate synthase: K6V26_16860.
2) N6-(1,2-Dicarboxyethyl)-AMP => AMP. N6-(1,2-Dicarboxyethyl)-AMP <=> Fumarate + AMP (R01083, EC 4.3.2.2). Catalysed by adenylosuccinate lyase: purB (K6V26_17575).
3) AMP <=> ADP. ATP + AMP <=> 2 ADP (R00127, EC 2.7.4.3). Catalysed by adenylate kinase: K6V26_15085.
4) ADP <=> ATP. ATP + NDP <=> ADP + Nucleoside triphosphate (R00331, EC 2.7.4.6). Catalysed by nucleoside-diphosphate kinase: ndk.

## Reaction sequence 3 (genes listed for only part of it)
1) 5-Phospho-alpha-D-ribose 1-diphosphate + L-Glutamine => 5-Phosphoribosylamine. 5-Phosphoribosylamine + Diphosphate + L-Glutamate <=> L-Glutamine + 5-Phospho-alpha-D-ribose 1-diphosphate + H2O (R01072, EC 2.4.2.14). Catalysed by amidophosphoribosyltransferase: K6V26_05560, K6V26_12845.
2) 5-Phosphoribosylamine => 5'-Phosphoribosylglycinamide. ATP + 5-Phosphoribosylamine + Glycine <=> ADP + Orthophosphate + 5'-Phosphoribosylglycinamide (R04144, EC 6.3.4.13). Catalysed by phosphoribosylamine---glycine ligase: purD (K6V26_23165).
3) 5'-Phosphoribosylglycinamide => 5'-Phosphoribosyl-N-formylglycinamide. 10-Formyltetrahydrofolate + 5'-Phosphoribosylglycinamide <=> Tetrahydrofolate + 5'-Phosphoribosyl-N-formylglycinamide (R04325, EC 2.1.2.2). Catalysed by phosphoribosylglycinamide formyltransferase 1: purN (K6V26_21405).
4) 5'-Phosphoribosyl-N-formylglycinamide => 2-(Formamido)-N1-(5'-phosphoribosyl)acetamidine. ATP + 5'-Phosphoribosyl-N-formylglycinamide + L-Glutamine + H2O <=> ADP + Orthophosphate + 2-(Formamido)-N1-(5'-phosphoribosyl)acetamidine + L-Glutamate (R04463, EC 6.3.5.3). Catalysed by phosphoribosylformylglycinamidine synthase: purL (K6V26_26210).
5) 2-(Formamido)-N1-(5'-phosphoribosyl)acetamidine => Aminoimidazole ribotide. ATP + 2-(Formamido)-N1-(5'-phosphoribosyl)acetamidine <=> ADP + Orthophosphate + Aminoimidazole ribotide (R04208, EC 6.3.3.1). Catalysed by phosphoribosylformylglycinamidine cyclo-ligase: K6V26_01220.
6) Aminoimidazole ribotide => 5-Carboxyamino-1-(5-phospho-D-ribosyl)imidazole. Reaction R07404. No gene is listed for this step.
7) 5-Carboxyamino-1-(5-phospho-D-ribosyl)imidazole <=> 1-(5-Phospho-D-ribosyl)-5-amino-4-imidazolecarboxylate (R07405, EC 5.4.99.18). Catalysed by 5-(carboxyamino)imidazole ribonucleotide mutase: purE (K6V26_23900).
8) 1-(5-Phospho-D-ribosyl)-5-amino-4-imidazolecarboxylate <=> 1-(5'-Phosphoribosyl)-5-amino-4-(N-succinocarboxamide)-imidazole. ATP + 1-(5-Phospho-D-ribosyl)-5-amino-4-imidazolecarboxylate + L-Aspartate <=> ADP + Orthophosphate + 1-(5'-Phosphoribosyl)-5-amino-4-(N-succinocarboxamide)-imidazole (R04591, EC 6.3.2.6). Catalysed by phosphoribosylaminoimidazole-succinocarboxamide synthase: K6V26_02515.
9) 1-(5'-Phosphoribosyl)-5-amino-4-(N-succinocarboxamide)-imidazole <=> 1-(5'-Phosphoribosyl)-5-amino-4-imidazolecarboxamide. 1-(5'-Phosphoribosyl)-5-amino-4-(N-succinocarboxamide)-imidazole <=> Fumarate + 1-(5'-Phosphoribosyl)-5-amino-4-imidazolecarboxamide (R04559, EC 4.3.2.2). Catalysed by adenylosuccinate lyase: purB.
10) 1-(5'-Phosphoribosyl)-5-amino-4-imidazolecarboxamide => 1-(5'-Phosphoribosyl)-5-formamido-4-imidazolecarboxamide. 10-Formyltetrahydrofolate + 1-(5'-Phosphoribosyl)-5-amino-4-imidazolecarboxamide <=> Tetrahydrofolate + 1-(5'-Phosphoribosyl)-5-formamido-4-imidazolecarboxamide (R04560, EC 2.1.2.3). Catalysed by phosphoribosylaminoimidazolecarboxamide formyltransferase / IMP cyclohydrolase: purH (K6V26_15010), K6V26_24895.
11) 1-(5'-Phosphoribosyl)-5-formamido-4-imidazolecarboxamide <=> IMP. IMP + H2O <=> 1-(5'-Phosphoribosyl)-5-formamido-4-imidazolecarboxamide (R01127, EC 3.5.4.10). Catalysed by phosphoribosylaminoimidazolecarboxamide formyltransferase / IMP cyclohydrolase: purH, K6V26_24895.

## Reaction sequence 4
1) ADP => dADP. dADP + Thioredoxin disulfide + H2O <=> Thioredoxin + ADP (R02017, EC 1.17.4.1). Catalysed by ribonucleoside-diphosphate reductase alpha chain: K6V26_00790.
2) dADP <=> dATP. ATP + dADP <=> ADP + dATP (R01137, EC 2.7.4.6). Catalysed by nucleoside-diphosphate kinase: ndk.
3) New starting compound: GDP => dGDP. dGDP + Thioredoxin disulfide + H2O <=> GDP + Thioredoxin (R02019, EC 1.17.4.1). Catalysed by ribonucleoside-diphosphate reductase alpha chain: K6V26_00790.
4) dGDP <=> dGTP. ATP + dGDP <=> ADP + dGTP (R01857, EC 2.7.4.6). Catalysed by nucleoside-diphosphate kinase: ndk.
5) New starting compound: CDP => dCDP. dCDP + Thioredoxin disulfide + H2O <=> Thioredoxin + CDP (R02024, EC 1.17.4.1). Catalysed by ribonucleoside-diphosphate reductase alpha chain: K6V26_00790.
6) dCDP => dCTP. ATP + dCDP <=> ADP + dCTP (R02326, EC 2.7.4.6). Catalysed by nucleoside-diphosphate kinase: ndk.
7) New starting compound: UDP => dUDP. dUDP + Thioredoxin disulfide + H2O <=> Thioredoxin + UDP (R02018, EC 1.17.4.1). Catalysed by ribonucleoside-diphosphate reductase alpha chain: K6V26_00790.
8) dUDP => dUTP. ATP + dUDP <=> ADP + dUTP (R02331, EC 2.7.4.6). Catalysed by nucleoside-diphosphate kinase: ndk.

## Reaction sequence 5 (genes listed for only part of it)
1) AMP => IMP. Reaction R00181. No gene is listed for this step.
2) IMP => Inosine. IMP + H2O <=> Inosine + Orthophosphate (R01126, EC 3.1.3.5). Catalysed by 5'/3'-nucleotidase: surE (K6V26_25770).
3) From the substrate of step 1: AMP => Adenosine. AMP + H2O <=> Adenosine + Orthophosphate (R00183, EC 3.1.3.5). Catalysed by 5'/3'-nucleotidase: surE.
4) Adenosine => Inosine. Adenosine + H2O <=> Inosine + Ammonia (R01560, EC 3.5.4.4). Catalysed by purine-nucleoside/S-methyl-5'-thioadenosine phosphorylase / adenosine deaminase: pgeF (K6V26_15075).
5) Inosine <=> Hypoxanthine. Inosine + Orthophosphate <=> Hypoxanthine + alpha-D-Ribose 1-phosphate (R01863, EC 2.4.2.1). Catalysed by purine-nucleoside phosphorylase: K6V26_06945; purine-nucleoside/S-methyl-5'-thioadenosine phosphorylase / adenosine deaminase: pgeF.
6) Hypoxanthine => Xanthine. Reaction R01768 or R01769. No gene is listed for this step.
7) Xanthine => Urate. Reaction R02103 or R02107. No gene is listed for this step.

## Reaction sequence 6 (genes listed for only part of it)
1) GMP => Guanosine. GMP + H2O <=> Guanosine + Orthophosphate (R01227, EC 3.1.3.5). Catalysed by 5'/3'-nucleotidase: surE.
2) Guanosine <=> Guanine. Guanosine + Orthophosphate <=> Guanine + alpha-D-Ribose 1-phosphate (R02147, EC 2.4.2.1). Catalysed by purine-nucleoside phosphorylase: K6V26_06945; purine-nucleoside/S-methyl-5'-thioadenosine phosphorylase / adenosine deaminase: pgeF.
3) Guanine => Xanthine. Guanine + H2O <=> Xanthine + Ammonia (R01676, EC 3.5.4.3). Catalysed by guanine deaminase: guaD (K6V26_09865).
4) Xanthine => Urate. Reaction R02103 or R02107. No gene is listed for this step.

## Further reactions
- D-Ribose 5-phosphate => 5-Phospho-alpha-D-ribose 1-diphosphate. ATP + D-Ribose 5-phosphate <=> AMP + 5-Phospho-alpha-D-ribose 1-diphosphate (R01049, EC 2.7.6.1). Catalysed by ribose-phosphate pyrophosphokinase: K6V26_16915.
- AMP => Adenine. AMP + H2O <=> Adenine + D-Ribose 5-phosphate (R00182, EC 3.2.2.4). Catalysed by AMP nucleosidase: K6V26_09770.
- Hypoxanthine => IMP. IMP + Diphosphate <=> Hypoxanthine + 5-Phospho-alpha-D-ribose 1-diphosphate (R01132, EC 2.4.2.8). Catalysed by hypoxanthine phosphoribosyltransferase: hpt (K6V26_15090).
- Adenine <=> Deoxyadenosine. Deoxyadenosine + Orthophosphate <=> Adenine + 2-Deoxy-D-ribose 1-phosphate (R02557, EC 2.4.2.1). Catalysed by purine-nucleoside phosphorylase: K6V26_06945.
- dAMP <=> dADP. ATP + dAMP <=> ADP + dADP (R01547, EC 2.7.4.3). Catalysed by adenylate kinase: K6V26_15085.
- dAMP <=> Deoxyadenosine. dAMP + H2O <=> Deoxyadenosine + Orthophosphate (R02088, EC 3.1.3.5). Catalysed by 5'/3'-nucleotidase: surE.
- Deoxyinosine <=> Hypoxanthine. Deoxyinosine + Orthophosphate <=> Hypoxanthine + 2-Deoxy-D-ribose 1-phosphate (R02748, EC 2.4.2.1). Catalysed by purine-nucleoside phosphorylase: K6V26_06945.
- Adenosine <=> Adenine. Adenosine + Orthophosphate <=> Adenine + alpha-D-Ribose 1-phosphate (R01561, EC 2.4.2.1). Catalysed by purine-nucleoside phosphorylase: K6V26_06945; purine-nucleoside/S-methyl-5'-thioadenosine phosphorylase / adenosine deaminase: pgeF.
- Xanthine => Xanthosine 5'-phosphate. Xanthosine 5'-phosphate + Diphosphate <=> Xanthine + 5-Phospho-alpha-D-ribose 1-diphosphate (R02142, EC 2.4.2.22, 2.4.2.8). Catalysed by hypoxanthine phosphoribosyltransferase: hpt; xanthine phosphoribosyltransferase: xpt (K6V26_03205).
- Xanthosine 5'-phosphate => Xanthosine. Xanthosine 5'-phosphate + H2O <=> Xanthosine + Orthophosphate (R02719, EC 3.1.3.5). Catalysed by 5'/3'-nucleotidase: surE.
- Xanthosine <=> Xanthine. Xanthosine + Orthophosphate <=> Xanthine + alpha-D-Ribose 1-phosphate (R02297, EC 2.4.2.1). Catalysed by purine-nucleoside phosphorylase: K6V26_06945.
- ADP => P1,P4-Bis(5'-adenosyl)tetraphosphate. ADP + ATP <=> Orthophosphate + P1,P4-Bis(5'-adenosyl)tetraphosphate (R00126, EC 2.7.7.53). Catalysed by ATP adenylyltransferase: K6V26_10730.
- ATP => 3',5'-Cyclic AMP. ATP <=> 3',5'-Cyclic AMP + Diphosphate (R00089, EC 4.6.1.1). Catalysed by adenylate cyclase: K6V26_17410.
- ATP => dATP. ATP + Formate <=> dATP + CO2 + H2O (R11634, EC 1.1.98.6). Catalysed by ribonucleoside-triphosphate reductase (formate): K6V26_19775.
- Guanine => GMP. GMP + Diphosphate <=> Guanine + 5-Phospho-alpha-D-ribose 1-diphosphate (R01229, EC 2.4.2.22, 2.4.2.8). Catalysed by hypoxanthine phosphoribosyltransferase: hpt; xanthine phosphoribosyltransferase: xpt.
- dGTP => dGMP. dGTP + H2O <=> dGMP + Diphosphate (R01855, EC 3.6.1.-). Catalysed by XTP/dITP diphosphohydrolase: K6V26_22520.
- dGMP <=> Deoxyguanosine. dGMP + H2O <=> Deoxyguanosine + Orthophosphate (R01968, EC 3.1.3.5). Catalysed by 5'/3'-nucleotidase: surE.
- dGMP <=> dGDP. ATP + dGMP <=> ADP + dGDP (R02090, EC 2.7.4.8). Catalysed by guanylate kinase: gmk.
- N6-Succino-2-amino-2'-deoxyadenylate => dZMP. N6-Succino-2-amino-2'-deoxyadenylate <=> dZMP + Fumarate (R12851, EC 4.3.2.2). Catalysed by adenylosuccinate lyase: purB.
- dZMP => dZDP. dZMP + ATP <=> dZDP + ADP (R12852, EC 2.7.4.8). Catalysed by guanylate kinase: gmk.
- dZDP => dZTP. dZDP + ATP <=> dZTP + ADP (R12853, EC 2.7.4.6). Catalysed by nucleoside-diphosphate kinase: ndk.
- Deoxyguanosine <=> Guanine. Deoxyguanosine + Orthophosphate <=> Guanine + 2-Deoxy-D-ribose 1-phosphate (R01969, EC 2.4.2.1). Catalysed by purine-nucleoside phosphorylase: K6V26_06945.
- dGTP => Deoxyguanosine. dGTP + H2O <=> Deoxyguanosine + Triphosphate (R01856, EC 3.1.5.1). Catalysed by dGTPase: dgt (K6V26_25325).
- GTP => Guanosine 3'-diphosphate 5'-triphosphate. ATP + GTP <=> AMP + Guanosine 3'-diphosphate 5'-triphosphate (R00429, EC 2.7.6.5). Catalysed by GTP diphosphokinase / guanosine-3',5'-bis(diphosphate) 3'-diphosphatase: K6V26_16315, K6V26_25800.
- Guanosine 3',5'-bis(diphosphate) <=> GDP. Guanosine 3',5'-bis(diphosphate) + H2O <=> GDP + Diphosphate (R00336, EC 3.1.7.2). Catalysed by GTP diphosphokinase / guanosine-3',5'-bis(diphosphate) 3'-diphosphatase: K6V26_16315, K6V26_25800.
- GTP => 3',5'-Cyclic GMP. GTP <=> 3',5'-Cyclic GMP + Diphosphate (R00434, EC 4.6.1.1). Catalysed by adenylate cyclase: K6V26_17410.
- GTP => dGTP. GTP + Formate <=> dGTP + CO2 + H2O (R11633, EC 1.1.98.6). Catalysed by ribonucleoside-triphosphate reductase (formate): K6V26_19775.
- IDP <=> ITP. ATP + IDP <=> ADP + ITP (R00722, EC 2.7.4.6). Catalysed by nucleoside-diphosphate kinase: ndk.
- ITP => IMP. ITP + H2O <=> IMP + Diphosphate (R00720, EC 3.6.1.66). Catalysed by XTP/dITP diphosphohydrolase: K6V26_22520.
- alpha-D-Ribose 1-phosphate <=> D-Ribose 5-phosphate (R01057, EC 5.4.2.2). Catalysed by phosphoglucomutase: K6V26_01240.
- XTP => Xanthosine 5'-phosphate. XTP + H2O <=> Xanthosine 5'-phosphate + Diphosphate (R02720, EC 3.6.1.66). Catalysed by XTP/dITP diphosphohydrolase: K6V26_22520.
- dIDP <=> dITP. ATP + dIDP <=> ADP + dITP (R03530, EC 2.7.4.6). Catalysed by nucleoside-diphosphate kinase: ndk.
- dITP => 2'-Deoxyinosine 5'-phosphate. dITP + H2O <=> 2'-Deoxyinosine 5'-phosphate + Diphosphate (R03531, EC 3.6.1.66). Catalysed by XTP/dITP diphosphohydrolase: K6V26_22520.
- 3'-AMP => Adenosine. 3'-AMP + H2O <=> Adenosine + Orthophosphate (R01562, EC 3.1.3.6). Catalysed by 5'/3'-nucleotidase: surE.
- Guanosine 3'-phosphate => Guanosine. Guanosine 3'-phosphate + H2O <=> Guanosine + Orthophosphate (R02148, EC 3.1.3.6). Catalysed by 5'/3'-nucleotidase: surE.
- Sulfate => Adenylyl sulfate. ATP + Sulfate <=> Diphosphate + Adenylyl sulfate (R00529, EC 2.7.7.4). Catalysed by sulfate adenylyltransferase subunit 1: cysN (K6V26_10135); sulfate adenylyltransferase subunit 2: cysD (K6V26_10140).
- Adenylyl sulfate => 3'-Phosphoadenylyl sulfate. ATP + Adenylyl sulfate <=> ADP + 3'-Phosphoadenylyl sulfate (R00509, EC 2.7.1.25). Catalysed by adenylylsulfate kinase: cysC (K6V26_10145).
- Adenylyl sulfate => P1,P4-Bis(5'-adenosyl)tetraphosphate. Adenylyl sulfate + ATP <=> Sulfate + P1,P4-Bis(5'-adenosyl)tetraphosphate (R01618, EC 2.7.7.53). Catalysed by ATP adenylyltransferase: K6V26_10730.

The pathway described above: Purine metabolism - Parabacteroides goldsteinii
KEGG pathway pgol00230
Class: Metabolism > Nucleotide metabolism

## Modules complete in this genome
- Adenine ribonucleotide biosynthesis, IMP => ADP,ATP (M00049)
- Guanine ribonucleotide biosynthesis, IMP => GDP,GTP (M00050)
- PRPP biosynthesis, ribose-5P => PRPP (M00005)
